# Alanine, aspartate and glutamate metabolism - Rubinisphaera brasiliensis
KEGG pathway pbs00250
Organism: Rubinisphaera brasiliensis (Prokaryotes > Bacteria > Planctomycetota > Rubinisphaera)
Derived from the reference map by orthology, which does not show that the pathway is active here.
Class: Metabolism > Amino acid metabolism

Reactions:
* L-Glutamate => 4-Aminobutanoate. L-Glutamate <=> 4-Aminobutanoate + CO2 (R00261, EC 4.1.1.15). Catalysed by glutamate decarboxylase: Plabr_1322.
* Succinate semialdehyde => Succinate. Succinate semialdehyde + NAD+ + H2O <=> Succinate + NADH + H+ (R00713, EC 1.2.1.16, 1.2.1.24). Catalysed by succinate-semialdehyde dehydrogenase: Plabr_4454.
* Succinate semialdehyde => Succinate. Succinate semialdehyde + NADP+ + H2O <=> Succinate + NADPH + H+ (R00714, EC 1.2.1.16). Catalysed by succinate-semialdehyde dehydrogenase: Plabr_4454.
* L-Glutamate <=> Ammonia + 2-Oxoglutarate. L-Glutamate + NAD+ + H2O <=> 2-Oxoglutarate + Ammonia + NADH + H+ (R00243, EC 1.4.1.3). Catalysed by glutamate dehydrogenase (NAD(P)+): Plabr_2761.
* L-Glutamate <=> Ammonia + 2-Oxoglutarate. L-Glutamate + NADP+ + H2O <=> 2-Oxoglutarate + Ammonia + NADPH + H+ (R00248, EC 1.4.1.13, 1.4.1.3). Catalysed by glutamate dehydrogenase (NAD(P)+): Plabr_2761; glutamate synthase (NADPH) large chain: Plabr_0568; glutamate synthase (NADPH) small chain: Plabr_0567.
* L-Glutamine + 2-Oxoglutarate => L-Glutamate. 2 L-Glutamate + NADP+ <=> L-Glutamine + 2-Oxoglutarate + NADPH + H+ (R00114, EC 1.4.1.13). Catalysed by glutamate synthase (NADPH) large chain: Plabr_0568; glutamate synthase (NADPH) small chain: Plabr_0567.
* L-Glutamate => L-Glutamine. ATP + L-Glutamate + Ammonia <=> ADP + Orthophosphate + L-Glutamine (R00253, EC 6.3.1.2). Catalysed by glutamine synthetase: Plabr_0883, Plabr_1096, Plabr_1581.
* L-Glutamine => Ammonia + L-Glutamate. L-Glutamine + H2O <=> L-Glutamate + Ammonia (R00256, EC 3.5.1.2, 6.3.5.5). Catalysed by carbamoyl-phosphate synthase large subunit: Plabr_2706; carbamoyl-phosphate synthase small subunit: Plabr_2661; phosphoribosylformylglycinamidine synthase subunit PurQ / glutaminase: Plabr_3961.
* L-Glutamine => Carbamoyl phosphate. 2 ATP + L-Glutamine + HCO3- + H2O <=> 2 ADP + Orthophosphate + L-Glutamate + Carbamoyl phosphate (R00575, EC 6.3.5.5). Catalysed by carbamoyl-phosphate synthase large subunit: Plabr_2706; carbamoyl-phosphate synthase small subunit: Plabr_2661.
* L-Glutamine => D-Glucosamine 6-phosphate. L-Glutamine + D-Fructose 6-phosphate <=> L-Glutamate + D-Glucosamine 6-phosphate (R00768, EC 2.6.1.16). Catalysed by glutamine---fructose-6-phosphate transaminase (isomerizing): Plabr_1392.
* L-Glutamine => 5-Phosphoribosylamine. 5-Phosphoribosylamine + Diphosphate + L-Glutamate <=> L-Glutamine + 5-Phospho-alpha-D-ribose 1-diphosphate + H2O (R01072, EC 2.4.2.14). Catalysed by amidophosphoribosyltransferase: Plabr_4496.
* (S)-1-Pyrroline-5-carboxylate <=> L-Glutamate. (S)-1-Pyrroline-5-carboxylate + NAD+ + 2 H2O <=> L-Glutamate + NADH + H+ (R00707, EC 1.2.1.88). Catalysed by RHH-type transcriptional regulator, proline utilization regulon repressor / proline dehydrogenase / delta 1-pyrroline-5-carboxylate dehydrogenase: Plabr_2626.
* (S)-1-Pyrroline-5-carboxylate <=> L-Glutamate. (S)-1-Pyrroline-5-carboxylate + NADP+ + 2 H2O <=> L-Glutamate + NADPH + H+ (R00708, EC 1.2.1.88). Catalysed by RHH-type transcriptional regulator, proline utilization regulon repressor / proline dehydrogenase / delta 1-pyrroline-5-carboxylate dehydrogenase: Plabr_2626.
* Pyruvate => L-Alanine. L-Alanine + NAD+ + H2O <=> Pyruvate + Ammonia + NADH + H+ (R00396, EC 1.4.1.1). Catalysed by alanine dehydrogenase: Plabr_0310.
* L-Aspartate <=> Oxaloacetate. L-Aspartate + 2-Oxoglutarate <=> Oxaloacetate + L-Glutamate (R00355, EC 2.6.1.1). Catalysed by aspartate aminotransferase: Plabr_3956.
* L-Aspartate => Oxaloacetate. L-Aspartate + H2O + Oxygen <=> Oxaloacetate + Ammonia + Hydrogen peroxide (R00357, EC 1.4.3.16). Catalysed by L-aspartate oxidase: Plabr_2710.
* L-Asparagine => L-Aspartate. L-Asparagine + H2O <=> L-Aspartate + Ammonia (R00485, EC 3.5.1.1). Catalysed by L-asparaginase / beta-aspartyl-peptidase: Plabr_2964.
* L-Aspartate <=> L-Asparagine. ATP + L-Aspartate + L-Glutamine + H2O <=> AMP + Diphosphate + L-Asparagine + L-Glutamate (R00578, EC 6.3.5.4). Catalysed by asparagine synthase (glutamine-hydrolysing): Plabr_0368, Plabr_2478, Plabr_3427, Plabr_2837, Plabr_3058.
* L-Aspartate => N6-(1,2-Dicarboxyethyl)-AMP. GTP + IMP + L-Aspartate <=> GDP + Orthophosphate + N6-(1,2-Dicarboxyethyl)-AMP (R01135, EC 6.3.4.4). Catalysed by adenylosuccinate synthase: Plabr_2181.
* N6-(1,2-Dicarboxyethyl)-AMP => Fumarate. N6-(1,2-Dicarboxyethyl)-AMP <=> Fumarate + AMP (R01083, EC 4.3.2.2). Catalysed by adenylosuccinate lyase: Plabr_4652.
* L-Aspartate => N-Carbamoyl-L-aspartate. Carbamoyl phosphate + L-Aspartate <=> Orthophosphate + N-Carbamoyl-L-aspartate (R01397, EC 2.1.3.2). Catalysed by aspartate carbamoyltransferase catalytic subunit: Plabr_2726.
* L-Aspartate => N-(L-Arginino)succinate. ATP + L-Citrulline + L-Aspartate <=> AMP + Diphosphate + N-(L-Arginino)succinate (R01954, EC 6.3.4.5). Catalysed by argininosuccinate synthase: Plabr_4483.
* N-(L-Arginino)succinate => Fumarate. N-(L-Arginino)succinate <=> Fumarate + L-Arginine (R01086, EC 4.3.2.1). Catalysed by argininosuccinate lyase: Plabr_1340.

Compounds on the reference map, across all species:
Ammonia; Pyruvate; L-Glutamate; 2-Oxoglutarate; Oxaloacetate; L-Alanine; Succinate; L-Aspartate; L-Glutamine; Fumarate; L-Asparagine; Citrate; Carbamoyl phosphate; Succinate semialdehyde; 4-Aminobutanoate; D-Glucosamine 6-phosphate; D-Aspartate; N-Carbamoyl-L-aspartate; 2-Oxoglutaramate; N-Acetyl-L-aspartate; 2-Oxosuccinamate; 5-Phosphoribosylamine; N-(L-Arginino)succinate; N6-(1,2-Dicarboxyethyl)-AMP; (S)-1-Pyrroline-5-carboxylate; N-Acetylaspartylglutamate; beta-Citryl-L-glutamate; N-Acetylaspartylglutamylglutamate
